Organism: Davidia involucrata
Source: MapMan bin assignment (PLAZA 5.0)

Genes assigned to this bin (2):
- Dinv18268
- Dinv23149

MapMan bin: Protein homeostasis > ubiquitin-proteasome system > ubiquitin-fold protein deconjugation > ubiquitin deconjugation > UCH deubiquitinase activities > deubiquitinase (UCH1/2)
Identifier: 19.2.3.1.3.1
Parent bin: Protein homeostasis > ubiquitin-proteasome system > ubiquitin-fold protein deconjugation > ubiquitin deconjugation > UCH deubiquitinase activities
